Organism: Davidia involucrata
Source: MapMan bin assignment (PLAZA 5.0)

Genes assigned to this bin (2):
- Dinv11585
- Dinv36593

MapMan bin: Cell wall organisation > cutin and suberin > export > cuticular lipid exporter (PEC1)
Identifier: 21.9.4.3
Parent bin: Cell wall organisation > cutin and suberin > export
